Organism: Daucus carota

Inferred computationally, by protein orthology, from the curated rice pathway; names of forms and residue numbers follow that pathway's proteins.

Steps, following the curated links (steps without a link are placed after those that make their inputs):

Step 1. Tryptophan aminotransferase
Equation: 2OG + L-Trp -> L-Glu + indole-3-pyruvate
Compartment: cytosol
Catalyst: Homologues of Tryptophan aminotransferase (LOC_OS05G07720.1), L-tryptophan:2-oxoglutarate transaminase activity (EC 2.6.1.27)
Where:
  2OG = 2-oxoglutarate(2-)
  L-Trp = L-tryptophan zwitterion
  L-Glu = L-glutamate(1-)
  indole-3-pyruvate = 3-(indol-3-yl)pyruvic acid
  Homologues of Tryptophan aminotransferase (LOC_OS05G07720.1) = any of LOC108194678, LOC108207706, LOC108193781
Leads to: step 2

Step 2. Indole-3-pyruvate decarboxylase
Equation: indole-3-pyruvate -> CO2 + indole acetaldehyde
Compartment: cytosol
Catalyst: Indole-3-pyruvic acid decarboxylase, indolepyruvate decarboxylase activity (EC 4.1.1.74)
Where:
  indole acetaldehyde = indol-3-ylacetaldehyde
  Indole-3-pyruvic acid decarboxylase = any of Homologues of Indole-3-pyruvic acid decarboxylase (LOC_OS07G49250.1), Homologues of tartronate-semialdehyde synthase
  Homologues of Indole-3-pyruvic acid decarboxylase (LOC_OS07G49250.1) = any of LOC108216609, LOC108223320, LOC108217920, LOC108222368
  Homologues of tartronate-semialdehyde synthase = any of LOC108216609, LOC108223320, LOC108217920, LOC108222368
Leads to: step 3

Step 3. Indole-3-acetaldehyde oxidase
Equation: indole acetaldehyde + O2 + H2O -> IAA + H2O2
Compartment: cytosol
Catalyst: Homologues of Indole-3-acetaldehyde oxidase (LOC_OS07G18120.1), indole-3-acetaldehyde oxidase activity (EC 1.2.3.7)
Where:
  IAA = indole-3-acetic acid
  Homologues of Indole-3-acetaldehyde oxidase (LOC_OS07G18120.1) = any of LOC108227368, LOC108201744

Step 4. indole-3-pyruvate+O2+NADPH+H+->indole-3-acetate+CO2+NADP++H2O
Equation: indole-3-pyruvate + O2 + NADPH + H+ -> IAA + CO2 + NADP+ + H2O
Compartment: cytosol

Step 5. Aromatic-L-amino-acid decarboxylase
Equation: L-Trp -> CO2 + tryptamine
Compartment: cytosol
Catalyst: Tryptophan decarboxylase, aromatic-L-amino-acid decarboxylase activity (EC 4.1.1.28)
Where:
  Tryptophan decarboxylase = any of Homologues of Tryptophan decarboxylase (LOC_OS05G43510.1), Homologues of Tryptophan decarboxylase (LOC_OS10G26110.1), LOC108208280
  Homologues of Tryptophan decarboxylase (LOC_OS05G43510.1) = any of DCAR_003323, DCAR_007864, LOC108208429, LOC108224080
  Homologues of Tryptophan decarboxylase (LOC_OS10G26110.1) = any of LOC108213431, LOC108210421, LOC108213777
Leads to: step 6
Leads on, in another pathway, to: Strictosidine synthase

Step 6. tryptamine+O2+NADPH->N-hydroxyl-tryptamine+H2O+NADP+
Equation: tryptamine + O2 + NADPH + H+ -> N-hydroxyl-tryptamine + H2O + NADP+
Compartment: cytosol
Catalyst: Homologues of flavin monooxygenase (LOC_OS01G53200.1), oxidoreductase activity, acting on paired donors, with incorporation or reduction of molecular oxygen, NAD(P)H as one donor, and incorporation of one atom of oxygen (EC 1.14.13)
Where:
  Homologues of flavin monooxygenase (LOC_OS01G53200.1) = any of LOC108215020, LOC108198742

Genes (19): DCAR_003323, DCAR_007864, LOC108193781, LOC108194678, LOC108198742, LOC108201744, LOC108207706, LOC108208280, LOC108208429, LOC108210421, LOC108213431, LOC108213777, LOC108215020, LOC108216609, LOC108217920, LOC108222368, LOC108223320, LOC108224080, LOC108227368

Pathway: IAA biosynthesis I
Plant Reactome R-DCA-1119486; GO: obsolete indoleacetic acid biosynthetic process via tryptophan (GO:0009848)

Part of: Hormone signaling, transport, and metabolism